Pathway: Chemical carcinogenesis - reactive oxygen species - Bubalus bubalis (water buffalo)
KEGG pathway bbub05208
Organism: Bubalus bubalis (water buffalo) (Eukaryotes > Animals > Mammals > Artiodactyla)
Genes are placed on KEGG's reference pathway by orthology. The organism may not use every step.
Class: Human Diseases > Cancer: overview

It is well established that cancer is a multi-step process which involves initiation, promotion and progression. Chemical carcinogens can alter any of these processes to induce their carcinogenic effects. In the majority of instances, chemical carcinogens, directly or after xenobiotic metabolism, induce DNA damage and act in a 'genotoxic' manner. There is, however, a group of carcinogens that induce cancer via nongenotoxic mechanisms. The biochemical modes of action for nongenotoxic carcinogens are diverse, one example of which is induction of oxidative stress. Trace metals and organic xenobiotics are typical classes of environmental pollutants with prooxidant effects. Trace metals generate reactive oxygen species (ROS) depending on their ability to lose electrons and catalyze Haber Weiss and Fenton reactions. ROS are also generated due to induction of various cytochrome P450 isoenzymes during detoxification of chemical carcinogens. Increased ROS generation often has been linked to DNA damage that can lead to mutations and may, therefore, play an important role in the initiation and progression of multistage carcinogenesis. Besides causing DNA damage, ROS further induce multiple intracellular signaling pathways, notably NF-kappa B, JNK/SAPK/p38, as well as Erk/MAPK. These signaling routes can lead to transcriptional induction of target genes that could promote proliferation or confer apoptosis resistance to exposed cells.

## Interactions and regulation (reference wiring, genes placed by orthology)
- Methanearsonous acid inhibits SDHA/SDHB/SDHC and COX3 group (COX3, COX1, COX2, COX7A2L, 102389794 [COX4], 102403818 [COX4], 102403241 [COX5A], 102407546 [COX5B], 102410790 [COX5B], 102395257 [COX6A], 102395499 [COX6A], 102411768 [COX6A], 102391576 [COX6B], 102413847 [COX6B], 102398794 [COX6C], 123329348 [COX6C], 123333121 [COX6C], 102393658 [COX7A], 102395196 [COX7A], 102397215 [COX7A], 102400348 [COX7A], 102407803 [COX7A], 123327865 [COX7A], 123331570 [COX7A], 123331610 [COX7A], 123332034 [COX7A], 123332056 [COX7A], 123334257 [COX7A], 102395589 [COX7B], 102396784 [COX7B], 102401698 [COX7B], 102406515 [COX7B], 102411142 [COX7B], 102413395 [COX7B], 102389855 [COX7C], 102391265 [COX7C], 102391573 [COX7C], 102399788 [COX7C], 102400788 [COX7C], 102401461 [COX7C], 102404630 [COX7C], 102407133 [COX7C], 102407968 [COX7C], 102408049 [COX7C], 112581375 [COX7C], 123331105 [COX7C], 123465130 [COX7C], 102398834 [COX8], 102406763 [COX8], 123333838 [COX8]).
- Dimethylarsinous acid inhibits SDHA/SDHB/SDHC.
- Cadmium inhibits H0I40_mgp01 group (H0I40_mgp01, 102404930 [UQCRFS1], 102393946 [CYC1], 102405660 [QCR1], 102393356 [QCR2], 102402708 [QCR2], 102393147 [QCR6], 112578088 [QCR6], 112582984 [QCR6], 123465923 [QCR6], 102414919 [QCR7], 102416106 [QCR7], 123328075 [QCR7], 102393778 [QCR8], 123465060 [QCR9], 102389068 [QCR10], 102392517 [QCR10]).
- Cadmium indirectly represses expression of SOD1.
- DDT indirectly inhibits SOD1.
- Lead inhibits SOD1 and CAT.
- Benzo[a]pyrene activates AHR/102397781 [AHR].
- AHR/102397781 [AHR] induces expression of 102399021 [CYP1A1] and 102406111 [CYP1B1].
- 2,3,7,8-Tetrachlorodibenzodioxin activates AHR/102397781 [AHR].
- 2,2',4,4'-Tetrabromodiphenyl ether indirectly induces expression of the complex of NOX4 + 102413072 [CYBA].
- The complex of NOX4 + 102413072 [CYBA] activates Superoxide.
- 4-(N-Nitrosomethylamino)-1-(3-pyridyl)-1-butanone indirectly induces expression of the complex of 102413072 [CYBA] + NCF1 + NCF2 + NOX1.
- The complex of 102413072 [CYBA] + NCF1 + NCF2 + NOX1 activates Superoxide.
- EGF activates EGFR.
- EGFR activates GRB2 and PIK3R2 group (PIK3R2, PIK3R1, PIK3CA, PIK3CB, PIK3CD, 102395384 [PIK3R1_2_3]).
- GRB2 activates SOS1/SOS2.
- SOS1/SOS2 activates KRAS/NRAS/112587129 [HRAS].
- KRAS/NRAS/112587129 [HRAS] activates BRAF/RAF1/ARAF and MAPK14/MAPK13/MAPK12.
- BRAF/RAF1/ARAF activates MAP2K1/MAP2K2 by phosphorylation.
- MAP2K1/MAP2K2 activates MAPK1/MAPK3 by phosphorylation.
- MAPK1/MAPK3 activates JUN/FOS.
- MAPK14/MAPK13/MAPK12 activates JUN/FOS.
- PIK3R2 group activates RAC1.
- PIK3R2 group activates Phosphatidylinositol-3,4,5-trisphosphate.
- RAC1 activates the complex of 102413072 [CYBA] + NCF1 + NCF2 + NOX1.
- Phosphatidylinositol-3,4,5-trisphosphate inhibits PTEN by dephosphorylation.
- Phosphatidylinositol-3,4,5-trisphosphate activates AKT3/AKT1/AKT2 and PDPK1.
- AKT3/AKT1/AKT2 inhibits FOXO3 and BAD by phosphorylation.
- PDPK1 activates AKT3/AKT1/AKT2 by phosphorylation.
- HGF activates MET.
- MET activates PIK3R2 group and GRB2.
- Benzo[a]pyrene indirectly induces expression of the complex of 102413072 [CYBA] + NCF1 + NCF2 + NOX1.
- Reactive oxygen species inhibits PTEN, PTPN1, PTPRJ group (PTPRJ, ACP1, PTPN11, 102401129 [PTPN11]) and KEAP1.
- Reactive oxygen species activates MAP3K5, CHUK/IKBKB/IKBKG, PLD2/PLD1, MAP3K14 and HIF1A.
- MAP3K5 activates MAP2K4/MAP2K7 and MAPK14/MAPK13/MAPK12.
- MAP2K4/MAP2K7 activates MAPK8/MAPK10/MAPK9 by phosphorylation.
- MAPK8/MAPK10/MAPK9 activates JUN/FOS.
- PTPN1 inhibits MET by dephosphorylation.
- PTPRJ group inhibits SRC and PTK2.
- SRC activates ABL1/ABL2.
- SRC activates PRKCD by phosphorylation.
- PRKCD activates PRKD3/PRKD1/PRKD2 by phosphorylation.
- PRKD3/PRKD1/PRKD2 activates CHUK/IKBKB/IKBKG.
- CHUK/IKBKB/IKBKG phosphorylates NFKBIA.
- ABL1/ABL2 activates PRKD3/PRKD1/PRKD2 by phosphorylation.
- MAP3K14 activates RELA/NFKB1.
- PLD2/PLD1 activates PRKD3/PRKD1/PRKD2.
- KEAP1 inhibits NFE2L2.
- NFE2L2 induces expression of NQO1, HMOX1 and AKR1A1 group (AKR1A1, 102389138 [AKR1C3], 102395293 [AKR1C3], 102395635 [AKR1C3], 102396460 [AKR1C3], 102396772 [AKR1C3], 102399119 [AKR1C3], 102400645 [AKR1C3], 102404780 [AKR1C3], 102415234 [AKR1C3]).
- The complex of HIF1A + ARNT induces expression of VEGFA.

## Genes
- AKR1A1 (102399958): aldo-keto reductase family 1 member A1 isoform X2 [K00002; EC 1.1.1.2]
- 102389721: carbonyl reductase [NADPH] 1-like [K00079; EC 1.1.1.184, 1.1.1.189, 1.1.1.197]
- 102414811: carbonyl reductase [NADPH] 1 [K00079; EC 1.1.1.184, 1.1.1.189, 1.1.1.197]
- 102415914: carbonyl reductase [NADPH] 1 [K00079; EC 1.1.1.184, 1.1.1.189, 1.1.1.197]
- 112577647: carbonyl reductase [NADPH] 1 isoform X2 [K00079; EC 1.1.1.184, 1.1.1.189, 1.1.1.197]
- 112577706: carbonyl reductase [NADPH] 1 [K00079; EC 1.1.1.184, 1.1.1.189, 1.1.1.197]
- 112586983: LOW QUALITY PROTEIN: carbonyl reductase [NADPH] 1 [K00079; EC 1.1.1.184, 1.1.1.189, 1.1.1.197]
- 123464543: carbonyl reductase [NADPH] 1-like isoform X2 [K00079; EC 1.1.1.184, 1.1.1.189, 1.1.1.197]
- 123464567: carbonyl reductase [NADPH] 1 [K00079; EC 1.1.1.184, 1.1.1.189, 1.1.1.197]
- 123466176: carbonyl reductase [NADPH] 1 [K00079; EC 1.1.1.184, 1.1.1.189, 1.1.1.197]
- 123466179: carbonyl reductase [NADPH] 1-like isoform X2 [K00079; EC 1.1.1.184, 1.1.1.189, 1.1.1.197]
- SDHA (102416641): succinate dehydrogenase [ubiquinone] flavoprotein subunit, mitochondrial [K00234; EC 1.3.5.1]
- SDHB (102407691): succinate dehydrogenase [ubiquinone] iron-sulfur subunit, mitochondrial isoform X1 [K00235; EC 1.3.5.1]
- SDHC (102394201): succinate dehydrogenase cytochrome b560 subunit, mitochondrial isoform X3 [K00236]
- NQO1 (102390918): NAD(P)H dehydrogenase [quinone] 1 isoform X1 [K00355; EC 1.6.5.2]
- 102404930: ubiquinol-cytochrome c reductase iron-sulfur subunit [K00411; EC 7.1.1.8]
- H0I40_mgp01 (56055863): cytochrome b [K00412]
- 102393946: ubiquinol-cytochrome c reductase cytochrome c1 subunit [K00413]
- 102405660: ubiquinol-cytochrome c reductase core subunit 1 [K00414]
- 102393356: ubiquinol-cytochrome c reductase core subunit 2 [K00415]
- 102402708: ubiquinol-cytochrome c reductase core subunit 2 [K00415]
- 102393147: ubiquinol-cytochrome c reductase subunit 6 [K00416]
- 112578088: ubiquinol-cytochrome c reductase subunit 6 [K00416]
- 112582984: ubiquinol-cytochrome c reductase subunit 6 [K00416]
- 123465923: ubiquinol-cytochrome c reductase subunit 6 [K00416]
- 102414919: ubiquinol-cytochrome c reductase subunit 7 [K00417]
- 102416106: ubiquinol-cytochrome c reductase subunit 7 [K00417]
- 123328075: ubiquinol-cytochrome c reductase subunit 7 [K00417]
- 102393778: ubiquinol-cytochrome c reductase subunit 8 [K00418]
- 123465060: ubiquinol-cytochrome c reductase subunit 9 [K00419]
- 102389068: ubiquinol-cytochrome c reductase subunit 10 [K00420]
- 102392517: ubiquinol-cytochrome c reductase subunit 10 [K00420]
- HMOX1 (123465680): heme oxygenase 1 [K00510; EC 1.14.14.18]
- MGST2 (102393812): microsomal glutathione S-transferase 2 isoform X1 [K00799; EC 2.5.1.18]
- GSTM3 (102395774): glutathione S-transferase Mu 3 [K00799; EC 2.5.1.18]
- 102396303: glutathione S-transferase Mu 1 isoform X2 [K00799; EC 2.5.1.18]
- 102397004: glutathione S-transferase Mu 1 isoform X3 [K00799; EC 2.5.1.18]
- 102397766: glutathione S-transferase Mu 1-like isoform X2 [K00799; EC 2.5.1.18]
- 102398085: glutathione S-transferase Mu 1 isoform X3 [K00799; EC 2.5.1.18]
- 102399010: glutathione S-transferase A2 isoform X2 [K00799; EC 2.5.1.18]
- 102399334: glutathione S-transferase A4 [K00799; EC 2.5.1.18]
- 102399664: glutathione S-transferase A1 isoform X1 [K00799; EC 2.5.1.18]
- 102399985: glutathione S-transferase A4 isoform X1 [K00799; EC 2.5.1.18]
- MGST1 (102400334): microsomal glutathione S-transferase 1 [K00799; EC 2.5.1.18]
- MGST3 (102402147): microsomal glutathione S-transferase 3 [K00799; EC 2.5.1.18]
- 102402218: glutathione S-transferase theta-3 isoform X1 [K00799; EC 2.5.1.18]
- 102402536: glutathione S-transferase theta-1 isoform X2 [K00799; EC 2.5.1.18]
- 102403194: glutathione S-transferase theta-4 isoform X3 [K00799; EC 2.5.1.18]
- 102412117: glutathione S-transferase omega-1 isoform X1 [K00799; EC 2.5.1.18]
- 102412874: glutathione S-transferase omega-1 isoform X1 [K00799; EC 2.5.1.18]
- GSTO2 (102413434): glutathione S-transferase omega-2 [K00799; EC 2.5.1.18]
- 102413809: glutathione S-transferase A1 isoform X1 [K00799; EC 2.5.1.18]
- 123464952: glutathione S-transferase A1 isoform X1 [K00799; EC 2.5.1.18]
- PIK3CA (102400519): phosphatidylinositol 4,5-bisphosphate 3-kinase catalytic subunit alpha isoform [K00922; EC 2.7.1.153]
- PIK3CB (102404165): phosphatidylinositol 4,5-bisphosphate 3-kinase catalytic subunit beta isoform isoform X1 [K00922; EC 2.7.1.153]
- PIK3CD (102404610): phosphatidylinositol 4,5-bisphosphate 3-kinase catalytic subunit delta isoform isoform X1 [K00922; EC 2.7.1.153]
- PTEN (102405361): phosphatidylinositol 3,4,5-trisphosphate 3-phosphatase and dual-specificity protein phosphatase PTEN [K01110; EC 3.1.3.16, 3.1.3.48, 3.1.3.67]
- PLD2 (102392536): phospholipase D2 isoform X1 [K01115; EC 3.1.4.4]
- PLD1 (102414958): phospholipase D1 isoform X5 [K01115; EC 3.1.4.4]
- EPHX1 (102409402): epoxide hydrolase 1 [K01253; EC 3.3.2.9]
- ATP8 (56055857): ATP synthase F0 subunit 8 [K02125]
- ATP6 (56055835): ATP synthase F0 subunit 6 [K02126]
- ATP5PB (102398543): ATP synthase F(0) complex subunit B1, mitochondrial [K02127]
- ATP5MC1 (102397265): ATP synthase F(0) complex subunit C1, mitochondrial [K02128]
- ATP5MC3 (102411347): ATP synthase F(0) complex subunit C3, mitochondrial [K02128]
- ATP5MC2 (102414933): ATP synthase F(0) complex subunit C2, mitochondrial [K02128]
- ATP5PF (102392990): ATP synthase-coupling factor 6, mitochondrial [K02131]
- ATP5F1A (102413459): ATP synthase subunit alpha, mitochondrial [K02132]
- ATP5F1B (102405058): ATP synthase subunit beta, mitochondrial [K02133; EC 7.1.2.2]
- ATP5F1D (102406760): ATP synthase subunit delta, mitochondrial [K02134]
- 102394086: F-type H+-transporting ATPase subunit epsilon [K02135]
- 102394151: F-type H+-transporting ATPase subunit epsilon [K02135]
- 102409435: F-type H+-transporting ATPase subunit epsilon [K02135]
- ATP5F1E (102413202): ATP synthase subunit epsilon, mitochondrial [K02135]
- 102415750: F-type H+-transporting ATPase subunit epsilon [K02135]
- ATP5F1C (102401078): ATP synthase subunit gamma, mitochondrial isoform X2 [K02136]
- ATP5PO (102416612): ATP synthase subunit O, mitochondrial [K02137]
- 102400567: F-type H+-transporting ATPase subunit d [K02138]
- ATP5PD (102416157): ATP synthase subunit d, mitochondrial [K02138]
- BAD (102414298): bcl2-associated agonist of cell death [K02158]
- COX1 (56055854): cytochrome c oxidase subunit I [K02256; EC 7.1.1.9]
- COX2 (56055856): cytochrome c oxidase subunit II [K02261]
- COX3 (56055836): cytochrome c oxidase subunit III [K02262]
- 102389794: cytochrome c oxidase subunit 4 [K02263]
- 102403818: cytochrome c oxidase subunit 4 [K02263]
- 102403241: cytochrome c oxidase subunit 5a [K02264]
- 102407546: cytochrome c oxidase subunit 5b [K02265]
- 102410790: cytochrome c oxidase subunit 5b [K02265]
- 102395257: cytochrome c oxidase subunit 6a [K02266]
- 102395499: cytochrome c oxidase subunit 6a [K02266]
- 102411768: cytochrome c oxidase subunit 6a [K02266]
- 102391576: cytochrome c oxidase subunit 6b [K02267]
- 102413847: cytochrome c oxidase subunit 6b [K02267]
- 102398794: cytochrome c oxidase subunit 6c [K02268]
- 123329348: cytochrome c oxidase subunit 6c [K02268]
- 123333121: cytochrome c oxidase subunit 6c [K02268]
- 102393658: cytochrome c oxidase subunit 7a [K02270]
- 102395196: cytochrome c oxidase subunit 7a [K02270]
- 102397215: cytochrome c oxidase subunit 7a [K02270]
- 102400348: cytochrome c oxidase subunit 7a [K02270]
- COX7A2L (102404294): cytochrome c oxidase subunit 7a [K02270]
- 102407803: cytochrome c oxidase subunit 7a [K02270]
- 123327865: cytochrome c oxidase subunit 7a [K02270]
- 123331570: cytochrome c oxidase subunit 7a [K02270]
- 123331610: cytochrome c oxidase subunit 7a [K02270]
- 123332034: cytochrome c oxidase subunit 7a [K02270]
- 123332056: cytochrome c oxidase subunit 7a [K02270]
- 123334257: cytochrome c oxidase subunit 7a [K02270]
- 102395589: cytochrome c oxidase subunit 7b [K02271]
- 102396784: cytochrome c oxidase subunit 7b [K02271]
- 102401698: cytochrome c oxidase subunit 7b [K02271]
- 102406515: cytochrome c oxidase subunit 7b [K02271]
- 102411142: cytochrome c oxidase subunit 7b [K02271]
- 102413395: cytochrome c oxidase subunit 7b [K02271]
- 102389855: cytochrome c oxidase subunit 7c [K02272]
- 102391265: cytochrome c oxidase subunit 7c [K02272]
- 102391573: cytochrome c oxidase subunit 7c [K02272]
- 102399788: cytochrome c oxidase subunit 7c [K02272]
- 102400788: cytochrome c oxidase subunit 7c [K02272]
- 102401461: cytochrome c oxidase subunit 7c [K02272]
- 102404630: cytochrome c oxidase subunit 7c [K02272]
- 102407133: cytochrome c oxidase subunit 7c [K02272]
- 102407968: cytochrome c oxidase subunit 7c [K02272]
- 102408049: cytochrome c oxidase subunit 7c [K02272]
- 112581375: cytochrome c oxidase subunit 7c [K02272]
- 123331105: cytochrome c oxidase subunit 7c [K02272]
- 123465130: cytochrome c oxidase subunit 7c [K02272]
- 102398834: cytochrome c oxidase subunit 8 [K02273]
- 102406763: cytochrome c oxidase subunit 8 [K02273]
- 123333838: cytochrome c oxidase subunit 8 [K02273]
- NFKB1 (102403930): nuclear factor NF-kappa-B p105 subunit isoform X2 [K02580]
- 102395384: phosphoinositide-3-kinase regulatory subunit alpha/beta/delta [K02649]
- PIK3R2 (102404517): phosphatidylinositol 3-kinase regulatory subunit beta isoform X1 [K02649]
- PIK3R1 (102415109): phosphatidylinositol 3-kinase regulatory subunit alpha isoform X1 [K02649]
- 112587129: GTPase HRas-like [K02833]
- SOS1 (102392913): son of sevenless homolog 1 isoform X3 [K03099]
- SOS2 (102412823): son of sevenless homolog 2 [K03099]
- CAT (102409858): catalase [K03781; EC 1.11.1.6]
- ND1 (56055846): NADH dehydrogenase subunit 1 [K03878; EC 7.1.1.2]
- ND2 (56055849): NADH dehydrogenase subunit 2 [K03879; EC 7.1.1.2]
- ND3 (56055858): NADH dehydrogenase subunit 3 [K03880; EC 7.1.1.2]
- ND4 (56055839): NADH dehydrogenase subunit 4 [K03881; EC 7.1.1.2]
- ND4L (56055859): NADH dehydrogenase subunit 4L [K03882; EC 7.1.1.2]
- ND5 (56055862): NADH dehydrogenase subunit 5 [K03883; EC 7.1.1.2]
- ND6 (60338993): NADH dehydrogenase subunit 6 [K03884; EC 7.1.1.2]
- NDUFS1 (102405427): NADH-ubiquinone oxidoreductase 75 kDa subunit, mitochondrial [K03934; EC 7.1.1.2]
- NDUFS2 (102398319): NADH dehydrogenase [ubiquinone] iron-sulfur protein 2, mitochondrial [K03935; EC 7.1.1.2]
- NDUFS3 (102416108): NADH dehydrogenase [ubiquinone] iron-sulfur protein 3, mitochondrial [K03936; EC 7.1.1.2]
- NDUFS4 (102406585): NADH dehydrogenase [ubiquinone] iron-sulfur protein 4, mitochondrial [K03937]
- 102413806: NADH dehydrogenase (ubiquinone) Fe-S protein 4 [K03937]
- NDUFS5 (102399442): NADH dehydrogenase [ubiquinone] iron-sulfur protein 5 [K03938]
- NDUFS6 (102399952): NADH dehydrogenase [ubiquinone] iron-sulfur protein 6, mitochondrial [K03939]
- NDUFS7 (102410245): NADH dehydrogenase [ubiquinone] iron-sulfur protein 7, mitochondrial isoform X1 [K03940; EC 7.1.1.2]
- NDUFS8 (102404017): NADH dehydrogenase [ubiquinone] iron-sulfur protein 8, mitochondrial [K03941; EC 7.1.1.2]
- NDUFV1 (102392160): NADH dehydrogenase [ubiquinone] flavoprotein 1, mitochondrial [K03942; EC 7.1.1.2]
- NDUFV2 (102391135): LOW QUALITY PROTEIN: NADH dehydrogenase [ubiquinone] flavoprotein 2, mitochondrial [K03943; EC 7.1.1.2]
- 123329675: NADH dehydrogenase (ubiquinone) flavoprotein 2 [K03943; EC 7.1.1.2]
- 123465012: NADH dehydrogenase (ubiquinone) flavoprotein 2 [K03943; EC 7.1.1.2]
- NDUFV3 (102392551): NADH dehydrogenase [ubiquinone] flavoprotein 3, mitochondrial isoform X1 [K03944]
- NDUFA1 (102393322): NADH dehydrogenase [ubiquinone] 1 alpha subcomplex subunit 1 [K03945]
- 102397866: NADH dehydrogenase (ubiquinone) 1 alpha subcomplex subunit 1 [K03945]
- 102399339: NADH dehydrogenase (ubiquinone) 1 alpha subcomplex subunit 1 [K03945]
- 102403959: NADH dehydrogenase (ubiquinone) 1 alpha subcomplex subunit 1 [K03945]
- NDUFA2 (102400357): NADH dehydrogenase [ubiquinone] 1 alpha subcomplex subunit 2 [K03946]
- NDUFA3 (102407400): NADH dehydrogenase [ubiquinone] 1 alpha subcomplex subunit 3 [K03947]
- COXFA4 (102395667): cytochrome c oxidase subunit NDUFA4 [K03948]
- COXFA4L2 (102399223): NADH dehydrogenase [ubiquinone] 1 alpha subcomplex subunit 4-like 2 [K03948]
- 102414391: NADH dehydrogenase (ubiquinone) 1 alpha subcomplex subunit 4 [K03948]
- NDUFA5 (102410078): NADH dehydrogenase [ubiquinone] 1 alpha subcomplex subunit 5 isoform X1 [K03949]
- NDUFA6 (102406535): NADH dehydrogenase [ubiquinone] 1 alpha subcomplex subunit 6 [K03950]
- NDUFA7 (123466177): NADH dehydrogenase [ubiquinone] 1 alpha subcomplex subunit 7 [K03951]
- NDUFA8 (102397729): NADH dehydrogenase [ubiquinone] 1 alpha subcomplex subunit 8 [K03952]
- NDUFA9 (102410584): NADH dehydrogenase [ubiquinone] 1 alpha subcomplex subunit 9, mitochondrial [K03953]
- NDUFA10 (102411879): NADH dehydrogenase [ubiquinone] 1 alpha subcomplex subunit 10, mitochondrial isoform X1 [K03954]
- NDUFAB1 (102409907): acyl carrier protein, mitochondrial isoform X2 [K03955]
- NDUFA11 (102391367): NADH dehydrogenase [ubiquinone] 1 alpha subcomplex subunit 11 [K03956]
- NDUFB2 (102400746): NADH dehydrogenase [ubiquinone] 1 beta subcomplex subunit 2, mitochondrial [K03958]
- NDUFB3 (102411843): NADH dehydrogenase [ubiquinone] 1 beta subcomplex subunit 3 isoform X2 [K03959]
- NDUFB4 (102399781): NADH dehydrogenase [ubiquinone] 1 beta subcomplex subunit 4 [K03960]
- NDUFB5 (102397930): NADH dehydrogenase [ubiquinone] 1 beta subcomplex subunit 5, mitochondrial [K03961]
- NDUFB6 (102389346): NADH dehydrogenase [ubiquinone] 1 beta subcomplex subunit 6 [K03962]
- NDUFB7 (102397986): NADH dehydrogenase [ubiquinone] 1 beta subcomplex subunit 7 [K03963]
- NDUFB8 (102412674): NADH dehydrogenase [ubiquinone] 1 beta subcomplex subunit 8, mitochondrial isoform X2 [K03964]
- 123328312: NADH dehydrogenase (ubiquinone) 1 beta subcomplex subunit 8 [K03964]
- NDUFB9 (102405027): NADH dehydrogenase [ubiquinone] 1 beta subcomplex subunit 9 [K03965]
- NDUFB10 (102394658): NADH dehydrogenase [ubiquinone] 1 beta subcomplex subunit 10 [K03966]
- NDUFC1 (102396466): NADH dehydrogenase [ubiquinone] 1 subunit C1, mitochondrial [K03967]
- NDUFC2 (102407983): NADH dehydrogenase [ubiquinone] 1 subunit C2 [K03968]
- 102389138: aldo-keto reductase family 1 member C3 [K04119; EC 1.1.1.51, 1.1.1.188, 1.1.1.213, 1.1.1.357]
- 102395293: aldo-keto reductase family 1 member C3 [K04119; EC 1.1.1.51, 1.1.1.188, 1.1.1.213, 1.1.1.357]
- 102395635: aldo-keto reductase family 1 member C3 [K04119; EC 1.1.1.51, 1.1.1.188, 1.1.1.213, 1.1.1.357]
- 102396460: aldo-keto reductase family 1 member C3 [K04119; EC 1.1.1.51, 1.1.1.188, 1.1.1.213, 1.1.1.357]
- 102396772: aldo-keto reductase family 1 member C3 [K04119; EC 1.1.1.51, 1.1.1.188, 1.1.1.213, 1.1.1.357]
- 102399119: aldo-keto reductase family 1 member C3 [K04119; EC 1.1.1.51, 1.1.1.188, 1.1.1.213, 1.1.1.357]
- 102400645: aldo-keto reductase family 1 member C3 [K04119; EC 1.1.1.51, 1.1.1.188, 1.1.1.213, 1.1.1.357]
- 102404780: aldo-keto reductase family 1 member C3 [K04119; EC 1.1.1.51, 1.1.1.188, 1.1.1.213, 1.1.1.357]
- 102415234: aldo-keto reductase family 1 member C3 [K04119; EC 1.1.1.51, 1.1.1.188, 1.1.1.213, 1.1.1.357]
- EGF (102416325): LOW QUALITY PROTEIN: pro-epidermal growth factor [K04357]
- EGFR (102398103): epidermal growth factor receptor [K04361; EC 2.7.10.1]
- GRB2 (102394713): growth factor receptor-bound protein 2 [K04364]
- BRAF (102401079): serine/threonine-protein kinase B-raf isoform X2 [K04365; EC 2.7.11.1]
- RAF1 (102412922): RAF proto-oncogene serine/threonine-protein kinase isoform X1 [K04366; EC 2.7.11.1]
- MAP2K1 (102396842): dual specificity mitogen-activated protein kinase kinase 1 isoform X1 [K04368; EC 2.7.12.2]
- MAP2K2 (102401744): dual specificity mitogen-activated protein kinase kinase 2 isoform X1 [K04369; EC 2.7.12.2]
- MAPK1 (102396206): mitogen-activated protein kinase 1 isoform X1 [K04371; EC 2.7.11.24]
- MAPK3 (102403296): mitogen-activated protein kinase 3 [K04371; EC 2.7.11.24]
- FOS (102393791): proto-oncogene C-Fos [K04379]
- RAC1 (102392559): ras-related C3 botulinum toxin substrate 1 isoform X1 [K04392]
- MAP3K5 (102408502): mitogen-activated protein kinase kinase kinase 5 isoform X2 [K04426; EC 2.7.11.25]
- MAP2K4 (102395178): dual specificity mitogen-activated protein kinase kinase 4 isoform X4 [K04430; EC 2.7.12.2]
- MAP2K7 (102404881): dual specificity mitogen-activated protein kinase kinase 7 isoform X2 [K04431; EC 2.7.12.2]
- MAPK8 (102393434): mitogen-activated protein kinase 8 isoform X2 [K04440; EC 2.7.11.24]
- MAPK10 (102396572): mitogen-activated protein kinase 10 isoform X2 [K04440; EC 2.7.11.24]
- MAPK9 (102403452): mitogen-activated protein kinase 9 isoform X5 [K04440; EC 2.7.11.24]
- MAPK14 (102397149): mitogen-activated protein kinase 14 isoform X4 [K04441; EC 2.7.11.24]
- MAPK13 (102397694): mitogen-activated protein kinase 13 isoform X1 [K04441; EC 2.7.11.24]
- MAPK12 (102409665): mitogen-activated protein kinase 12 isoform X3 [K04441; EC 2.7.11.24]
- JUN (102405224): transcription factor AP-1 [K04448]
- AKT3 (102391021): RAC-gamma serine/threonine-protein kinase isoform X4 [K04456; EC 2.7.11.1]
- AKT1 (102397969): RAC-alpha serine/threonine-protein kinase isoform X1 [K04456; EC 2.7.11.1]
- AKT2 (102398761): RAC-beta serine/threonine-protein kinase [K04456; EC 2.7.11.1]
- MAP3K14 (102397755): mitogen-activated protein kinase kinase kinase 14 [K04466; EC 2.7.11.25]
- CHUK (102399613): inhibitor of nuclear factor kappa-B kinase subunit alpha isoform X3 [K04467; EC 2.7.11.10]
- SOD2 (102411800): superoxide dismutase, Fe-Mn family [K04564; EC 1.15.1.1]
- SOD1 (102414313): superoxide dismutase [Cu-Zn] [K04565; EC 1.15.1.1]
- NFKBIA (102412626): NF-kappa-B inhibitor alpha [K04734]
- RELA (102397938): transcription factor P65 [K04735]
- MET (102393442): hepatocyte growth factor receptor isoform X2 [K05099; EC 2.7.10.1]
- VEGFA (102396324): vascular endothelial growth factor A [K05448]
- HGF (102406209): hepatocyte growth factor [K05460]
- NFE2L2 (102405811): nuclear factor erythroid 2-related factor 2 isoform X1 [K05638]
- PTPN1 (102393312): tyrosine-protein phosphatase non-receptor type 1 isoform X1 [K05696; EC 3.1.3.48]
- PTPRJ (102410396): receptor-type tyrosine-protein phosphatase eta [K05698; EC 3.1.3.48]
- SRC (102410133): proto-oncogene tyrosine-protein kinase Src isoform X2 [K05704; EC 2.7.10.2]
- PTK2 (102389136): focal adhesion kinase 1 isoform X16 [K05725; EC 2.7.10.2]
- VDAC1 (102409656): voltage-dependent anion-selective channel protein 1 [K05862]
- SLC25A6 (102400898): ADP/ATP translocase 3 [K05863]
- SLC25A31 (102405012): ADP/ATP translocase 4 [K05863]
- 102413761: ADP/ATP translocase 2-like [K05863]
- SLC25A4 (102413768): ADP/ATP translocase 1 [K05863]
- SLC25A5 (102415498): ADP/ATP translocase 2 [K05863]
- PRKCD (102407491): protein kinase C delta type isoform X4 [K06068; EC 2.7.11.13]
- PRKD3 (102389539): serine/threonine-protein kinase D3 [K06070; EC 2.7.11.13]
- PRKD1 (102397328): serine/threonine-protein kinase D1 isoform X1 [K06070; EC 2.7.11.13]
- PRKD2 (102405550): serine/threonine-protein kinase D2 isoform X1 [K06070; EC 2.7.11.13]
- PDPK1 (102410169): 3-phosphoinositide-dependent protein kinase 1 isoform X1 [K06276; EC 2.7.11.1]
- ABL1 (102401862): tyrosine-protein kinase ABL1 isoform X1 [K06619; EC 2.7.10.2]
- IKBKB (102398886): inhibitor of nuclear factor kappa-B kinase subunit beta isoform X1 [K07209; EC 2.7.11.10]
- IKBKG (102394706): NF-kappa-B essential modulator isoform X6 [K07210]
- 102401129: tyrosine-protein phosphatase non-receptor type 11 isoform X3 [K07293; EC 3.1.3.48]
- PTPN11 (102405817): tyrosine-protein phosphatase non-receptor type 11 isoform X1 [K07293; EC 3.1.3.48]
- 102399021: cytochrome P450 family 1 subfamily A1 [K07408; EC 1.14.14.1]
- 102399561: cytochrome P450 family 1 subfamily A2 [K07409; EC 1.14.14.1]
- 102406111: cytochrome P450 family 1 subfamily B1 [K07410; EC 1.14.14.1]
- 102416619: cytochrome P450 family 2 subfamily E1 [K07415; EC 1.14.14.-]
- 102410361: cytochrome P450 2F3 [K07416; EC 1.14.14.1]
- AS3MT (102398096): arsenite methyltransferase [K07755; EC 2.1.1.137]
- KRAS (102392995): GTPase KRas isoform X2 [K07827]
- NRAS (102399487): GTPase NRas isoform X2 [K07828]
- NOX1 (102415136): NADPH oxidase 1 [K08008]
- 102413072: cytochrome b-245, alpha polypeptide [K08009]
- NCF2 (102394950): neutrophil cytosol factor 2 isoform X1 [K08010]
- NCF1 (102413685): neutrophil cytosol factor 1 isoform X1 [K08011]
- HIF1A (102392717): hypoxia-inducible factor 1-alpha isoform X2 [K08268]
- EPHX2 (102411270): bifunctional epoxide hydrolase 2 isoform X1 [K08726; EC 3.3.2.10, 3.1.3.76]
- ARAF (102392863): serine/threonine-protein kinase A-Raf isoform X2 [K08845; EC 2.7.11.1]
- ABL2 (102401772): tyrosine-protein kinase ABL2 isoform X1 [K08887; EC 2.7.10.2]
- AHR (102395650): aryl hydrocarbon receptor [K09093]
- 102397781: LOW QUALITY PROTEIN: aryl hydrocarbon receptor-like [K09093]
- ARNT (102407029): aryl hydrocarbon receptor nuclear translocator isoform X2 [K09097]
- FOXO3 (102391543): forkhead box protein O3 [K09408]
- PPIF (102390799): peptidyl-prolyl cis-trans isomerase F, mitochondrial isoform X1 [K09565; EC 5.2.1.8]
- KEAP1 (102404883): kelch-like ECH-associated protein 1 [K10456]
- 102390304: NADH dehydrogenase (ubiquinone) 1 beta subcomplex subunit 11 [K11351]
- NDUFB11 (102407654): NADH dehydrogenase [ubiquinone] 1 beta subcomplex subunit 11, mitochondrial [K11351]
- NDUFA12 (102401861): NADH dehydrogenase [ubiquinone] 1 alpha subcomplex subunit 12 [K11352]
- NDUFA13 (102413692): NADH dehydrogenase [ubiquinone] 1 alpha subcomplex subunit 13 [K11353]
- LPO (102405711): lactoperoxidase [K12550; EC 1.11.1.7]
- ACP1 (102397114): low molecular weight phosphotyrosine protein phosphatase isoform X1 [K14394; EC 3.1.3.2, 3.1.3.48]
- SLC26A1 (102406643): sulfate anion transporter 1 isoform X1 [K14700]
- SLC26A2 (102415159): sulfate transporter [K14701]
- SLC26A6 (123327578): solute carrier family 26 member 6 isoform X1 [K14704]
- SLC26A9 (102393210): solute carrier family 26 member 9 [K14706]
- VDAC2 (102391970): voltage-dependent anion-selective channel protein 2 [K15040]
- VDAC3 (102400092): voltage-dependent anion-selective channel protein 3 isoform X2 [K15041]
- NOX4 (102407509): NADPH oxidase 4 [K21423; EC 1.6.3.-]
- EPHX3 (102390473): epoxide hydrolase 3 [K22368; EC 3.3.2.10]
- EPHX4 (102406139): epoxide hydrolase 4 [K22369; EC 3.3.-.-]
